Protein biosynthesis > ribosome biogenesis > rRNA biosynthesis > rRNA processing factor (APUM23)
Tripterygium wilfordii, MapMan bin assignment (PLAZA 5.0)

Identifier: 17.1.1.3
Parent bin: Protein biosynthesis > ribosome biogenesis > rRNA biosynthesis

Genes assigned to this bin (1):
- TWI14G0802
